Organism: Acetobacter senegalensis. Proteins placed by automatic annotation (unreviewed entries).

Sub-pathway: sirohydrochlorin from precorrin-2
Step 1 of 1: precorrin-2 dehydrogenase (EC 1.3.1.76). Genes: cysG (ASN_148, A0A0U5EQA9)
  precorrin-2 + NAD(+) = sirohydrochlorin + NADH + 2 H(+) [RHEA:15613]

Pathway: siroheme biosynthesis (porphyrin-containing compound metabolism) in Acetobacter senegalensis.
